5-phospho-alpha-D-ribose 1-diphosphate biosynthesis in Candidatus Syntrophocurvum alkaliphilum

Class: Metabolic intermediate biosynthesis. Proteins placed by automatic annotation (unreviewed entries).

Sub-pathway: 5-phospho-alpha-D-ribose 1-diphosphate from D-ribose 5-phosphate (route I)
Step 1 of 1: ribose-phosphate diphosphokinase (EC 2.7.6.1). Genes: prs (SYNTR_1947, A0A6I6DMX2)
  D-ribose 5-phosphate + ATP = 5-phospho-alpha-D-ribose 1-diphosphate + AMP + H(+) [RHEA:15609]

Not placed at a step:
Member: phosphopentomutase (EC 5.4.2.7). Genes: deoB (SYNTR_0398, A0A6I6DET0)
  2-deoxy-alpha-D-ribose 1-phosphate = 2-deoxy-D-ribose 5-phosphate [RHEA:27658]
  alpha-D-ribose 1-phosphate = D-ribose 5-phosphate [RHEA:18793]
